Protein modification > glycosylation > N-linked glycosylation > complex N-glycan maturation
Petunia axillaris, MapMan bin assignment (PLAZA 5.0)

Identifier: 18.1.1.6
Parent bin: Protein modification > glycosylation > N-linked glycosylation
Child terms with annotated genes: Protein modification > glycosylation > N-linked glycosylation > complex N-glycan maturation > class-I glucosidase I (1); Protein modification > glycosylation > N-linked glycosylation > complex N-glycan maturation > alpha-1,4-fucosyltransferase (1); Protein modification > glycosylation > N-linked glycosylation > complex N-glycan maturation > class-II glucosidase II heterodimer (4); Protein modification > glycosylation > N-linked glycosylation > complex N-glycan maturation > class-I alpha-mannosidase I (1); Protein modification > glycosylation > N-linked glycosylation > complex N-glycan maturation > class-II alpha-mannosidase II (1); Protein modification > glycosylation > N-linked glycosylation > complex N-glycan maturation > N-acetylglucosamine transferase (GnT-I) (1); Protein modification > glycosylation > N-linked glycosylation > complex N-glycan maturation > N-acetylglucosaminyltransferase (GnT-II) (1); Protein modification > glycosylation > N-linked glycosylation > complex N-glycan maturation > beta-1,2-xylosyltransferase (1); Protein modification > glycosylation > N-linked glycosylation > complex N-glycan maturation > alpha-1,3-fucosyltransferase (2); Protein modification > glycosylation > N-linked glycosylation > complex N-glycan maturation > beta-1,3-galactosyltransferase (1)

Protein modification > glycosylation > N-linked glycosylation > complex N-glycan maturation > class-I glucosidase I (1):
Peaxi162Scf00128g01140

Protein modification > glycosylation > N-linked glycosylation > complex N-glycan maturation > alpha-1,4-fucosyltransferase (1):
Peaxi162Scf00268g00087

Protein modification > glycosylation > N-linked glycosylation > complex N-glycan maturation > class-II glucosidase II heterodimer (4):
Peaxi162Scf00004g02724, Peaxi162Scf01156g00015, Peaxi162Scf00745g00321, Peaxi162Scf00086g00328

Protein modification > glycosylation > N-linked glycosylation > complex N-glycan maturation > class-I alpha-mannosidase I (1):
Peaxi162Scf00038g02539

Protein modification > glycosylation > N-linked glycosylation > complex N-glycan maturation > class-II alpha-mannosidase II (1):
Peaxi162Scf00129g00742

Protein modification > glycosylation > N-linked glycosylation > complex N-glycan maturation > N-acetylglucosamine transferase (GnT-I) (1):
Peaxi162Scf00362g00132

Protein modification > glycosylation > N-linked glycosylation > complex N-glycan maturation > N-acetylglucosaminyltransferase (GnT-II) (1):
Peaxi162Scf00802g00022

Protein modification > glycosylation > N-linked glycosylation > complex N-glycan maturation > beta-1,2-xylosyltransferase (1):
Peaxi162Scf00285g00932

Protein modification > glycosylation > N-linked glycosylation > complex N-glycan maturation > alpha-1,3-fucosyltransferase (2):
Peaxi162Scf00016g01955, Peaxi162Scf00003g02335

Protein modification > glycosylation > N-linked glycosylation > complex N-glycan maturation > beta-1,3-galactosyltransferase (1):
Peaxi162Scf00222g00418
